# Phytohormone action > brassinosteroid > perception and signal transduction > receptor complex > signalling protein kinase (BSK)

Organism: Cenchrus purpureus
Source: MapMan bin assignment (PLAZA 5.0)

Genes assigned to this bin (10):
GWHGAORA050306 GWHGAORA020344 GWHGAORA050343 GWHGAORA028424 GWHGAORA026122 GWHGAORA028210 GWHGAORA054304 GWHGAORA028399 GWHGAORA020770 GWHGAORA052712

Identifier: 11.3.2.1.4
Parent bin: Phytohormone action > brassinosteroid > perception and signal transduction > receptor complex
